A KEGG organism pathway
Organism: Aurantiacibacter gangjinensis (Prokaryotes > Bacteria > Alphaproteobacteria > Aurantiacibacter)
Derived from the reference map by orthology, which does not show that the pathway is active here.

[Reactions]
- 3-Chloro-2-methyldienelactone => 3-Chloro-2-methylmaleylacetate. 3-Chloro-2-methyldienelactone + H2O <=> 3-Chloro-2-methylmaleylacetate (R09220, EC 3.1.1.45). Catalysed by carboxymethylenebutenolidase: BMF35_a0689.
- 2-Chloro-5-methyl-cis-dienelactone => 2-Chloro-5-methylmaleylacetate. 2-Chloro-5-methyl-cis-dienelactone + H2O <=> 2-Chloro-5-methylmaleylacetate (R09222, EC 3.1.1.45). Catalysed by carboxymethylenebutenolidase: BMF35_a0689.

Name of this pathway: Toluene degradation - Aurantiacibacter gangjinensis
KEGG pathway egn00623
Class: Metabolism > Xenobiotics biodegradation and metabolism
